A KEGG organism pathway
Organism: Leucobacter coleopterorum (Prokaryotes > Bacteria > Actinomycetota > Leucobacter)
The steps and any description are KEGG's general ones. This genome's genes are matched to them by orthology.
Only part of this genome's gene assignments is listed here.

Genes:
* G7066_04055: Hsp20/alpha crystallin family protein [K13993]

The pathway described above: Protein processing in endoplasmic reticulum - Leucobacter coleopterorum
KEGG pathway leb04141
Class: Genetic Information Processing > Folding, sorting and degradation

The endoplasmic reticulum (ER) is a subcellular organelle where proteins are folded with the help of lumenal chaperones. Newly synthesized peptides enter the ER via the sec61 pore and are glycosylated. Correctly folded proteins are packaged into transport vesicles that shuttle them to the Golgi complex. Misfolded proteins are retained within the ER lumen in complex with molecular chaperones. Proteins that are terminally misfolded bind to BiP and are directed toward degradation through the proteasome in a process called ER-associated degradation (ERAD). Accumulation of misfolded proteins in the ER causes ER stress and activates a signaling pathway called the unfolded protein response (UPR). In certain severe situations, however, the protective mechanisms activated by the UPR are not sufficient to restore normal ER function and cells die by apoptosis.
